CTP biosynthesis via de novo pathway in Aspergillus bertholletiae

Class: Pyrimidine metabolism. Proteins placed by automatic annotation (unreviewed entries).

Sub-pathway: CTP from UDP
Step 2 of 2: CTP synthase (glutamine hydrolyzing) (EC 6.3.4.2). Genes: BDV26DRAFT_267451 (A0A5N7B0X6)
  UTP + L-glutamine + ATP + H2O = CTP + L-glutamate + ADP + phosphate + 2 H(+) [RHEA:26426]
